One subsystem of EMBL GEMs Pseudomonas fuscovaginae LMG 2158, a genome-scale metabolic model of Pseudomonas fuscovaginae LMG 2158: 6 reactions and 7 genes.
The model file names no subsystems; reactions are grouped by the subsystem or pathway that their identifiers have in BiGG, VMH, KEGG or MetaCyc, so a group may be only a fragment of its pathway.

- Isocitrate -> Glyoxylate + Succinate in the cytosol. Isocitrate lyase (EC 4.1.3.1), encoded by WP_010444613.1.
- Acetyl-CoA + Glyoxylate + H2O -> CoA + H+ + L-Malate in the cytosol. Malate synthase (EC 2.3.3.9), encoded by WP_019360875.1.
- L-Malate + NAD+ -> CO2 + NADH + Pyruvate in the cytosol. Malic enzyme (NAD) (EC 1.1.1.39), encoded by BLU37_RS05230 [WP_010453637_1].
- H2O + Diphosphate -> H+ + 2 Phosphate in the cytosol. Inorganic diphosphatase (EC 3.6.1.1), encoded by ppa [WP_010449395_1] or WP_019361900.1.
- CO2 + H2O + Phosphoenolpyruvate -> H+ + Oxaloacetate + Phosphate in the cytosol. Phosphoenolpyruvate carboxylase (EC 4.1.1.31), encoded by WP_026007656.1.
- ATP + Oxaloacetate -> ADP + CO2 + Phosphoenolpyruvate in the cytosol. Phosphoenolpyruvate carboxykinase (EC 4.1.1.49), encoded by WP_026007344.1.

Genes: WP_010444613.1, WP_019360875.1, BLU37_RS05230, ppa, WP_019361900.1, WP_026007656.1, WP_026007344.1

Subsystem: Anaplerotic Reactions